Glutathione metabolism - Candidatus Tokpelaia hoelldoblerii
KEGG pathway thd00480
Organism: Candidatus Tokpelaia hoelldoblerii (Prokaryotes > Bacteria > Alphaproteobacteria > Tokpelaia)
Derived from the reference map by orthology, which does not show that the pathway is active here.
Class: Metabolism > Metabolism of other amino acids

## Glutathione biosynthesis, glutamate => glutathione (module M00118, complete in this genome)
1. L-Glutamate => gamma-L-Glutamyl-L-cysteine. ATP + L-Glutamate + L-Cysteine <=> ADP + Orthophosphate + gamma-L-Glutamyl-L-cysteine (R00894, EC 6.3.2.2). Catalysed by glutamate---cysteine ligase: BHV28_03960.
2. gamma-L-Glutamyl-L-cysteine => Glutathione. ATP + gamma-L-Glutamyl-L-cysteine + Glycine <=> ADP + Orthophosphate + Glutathione (R00497, EC 6.3.2.3). Catalysed by glutathione synthase: gshB (BHV28_15650).

## Further reactions
- 5-Oxoproline => L-Glutamate. ATP + 5-Oxoproline + 2 H2O <=> ADP + Orthophosphate + L-Glutamate (R00251, EC 3.5.2.9). Catalysed by 5-oxoprolinase (ATP-hydrolysing) subunit A: BHV28_08780.
- NADPH + Glutathione disulfide => NADP+ + Glutathione. 2 Glutathione + NADP+ <=> Glutathione disulfide + NADPH + H+ (R00115, EC 1.8.1.7). Catalysed by glutathione reductase (NADPH): BHV28_07850.
- Glutathione => Cys-Gly + L-Glutamate. Glutathione + H2O <=> Cys-Gly + L-Glutamate (R00494, EC 3.4.19.13). Catalysed by gamma-glutamyltranspeptidase / glutathione hydrolase: ggt (BHV28_05820).
- Cys-Gly => Glycine + L-Cysteine. Cys-Gly + H2O <=> L-Cysteine + Glycine (R00899, EC 3.4.11.1, 3.4.11.2). Catalysed by leucyl aminopeptidase: BHV28_12290, pepA (BHV28_08730); aminopeptidase N: pepN (BHV28_08030).
- Glutathione + L-Amino acid => (5-L-Glutamyl)-L-amino acid + Cys-Gly. Glutathione + L-Amino acid <=> Cys-Gly + (5-L-Glutamyl)-L-amino acid (R01262, EC 2.3.2.2). Catalysed by gamma-glutamyltranspeptidase / glutathione hydrolase: ggt.
- RX + Glutathione => R-S-Glutathione. RX + Glutathione <=> Halide + R-S-Glutathione (R03522, EC 2.5.1.18). Catalysed by glutathione S-transferase: BHV28_10720, BHV28_10290.
- R-S-Glutathione => R-S-Cysteinylglycine + L-Glutamate. R-S-Glutathione + H2O <=> R-S-Cysteinylglycine + L-Glutamate (R03916, EC 2.3.2.2). Catalysed by gamma-glutamyltranspeptidase / glutathione hydrolase: ggt.
- R-S-Cysteinylglycine => S-Substituted L-cysteine + Glycine. R-S-Cysteinylglycine + H2O <=> S-Substituted L-cysteine + Glycine (R04951, EC 3.4.11.1, 3.4.11.2). Catalysed by leucyl aminopeptidase: BHV28_12290, pepA; aminopeptidase N: pepN.
- Glutathione <=> Cys-Gly + 5-Oxoproline (R11861, EC 4.3.2.7). Catalysed by glutathione-specific gamma-glutamylcyclotransferase: BHV28_16260.
- NADP+ => NADPH. Isocitrate + NADP+ <=> 2-Oxoglutarate + CO2 + NADPH + H+ (R00267, EC 1.1.1.42). Catalysed by isocitrate dehydrogenase: BHV28_08610.
- L-Ornithine => Putrescine. L-Ornithine <=> Putrescine + CO2 (R00670, EC 4.1.1.17). Catalysed by ornithine decarboxylase: BHV28_16820.

## Modules complete in this genome
- Glutathione biosynthesis, glutamate => glutathione (M00118)
